One subsystem of Lactobacillus parakefiri strain JCM 8573 (Tjmoutinho/Lactobacillus), a genome-scale metabolic model of Lentilactobacillus parakefiri: 13 reactions and 10 genes.
The model file names no subsystems; reactions are grouped by the subsystem or pathway that their identifiers have in BiGG, VMH, KEGG or MetaCyc, so a group may be only a fragment of its pathway.

- UDP-glucose ⇌ UDP-galactose in the cytosol. UDPglucose 4-epimerase (EC 5.1.3.2), encoded by 152332_._3_._peg_._26.
- UTP + D-Galactose 1-phosphate ⇌ PPi + UDP-galactose in the cytosol. UTP:alpha-D-galactose-1-phosphate uridylyltransferase (EC 2.7.7.10), encoded by 152332_._3_._peg_._1123 or 152332_._3_._peg_._27.
- 6-Phospho-D-galactose ⇌ D-Tagatose 6-phosphate in the cytosol. D-Galactose 6-phosphate ketol-isomerase (EC 5.3.1.26), encoded by 152332_._3_._peg_._2235.
- UTP + D-Tagatose 6-phosphate ⇌ UDP + H+ + D-Tagatose 1,6-biphosphate in the cytosol. UTP:D-Tagatose 6-phosphate 1-phosphotransferase (EC 2.7.1.11), encoded by 152332_._3_._peg_._1936 or 152332_._3_._peg_._66.
- CTP + D-Tagatose 6-phosphate ⇌ H+ + CDP + D-Tagatose 1,6-biphosphate in the cytosol. CTP:D-Tagatose 6-phosphate 1-phosphotransferase (EC 2.7.1.11), encoded by 152332_._3_._peg_._1936 or 152332_._3_._peg_._66.
- ATP + D-Tagatose 6-phosphate ⇌ ADP + H+ + D-Tagatose 1,6-biphosphate in the cytosol. ATP:D-tagatose-6-phosphate 1-phosphotransferase (EC 2.7.1.11, 2.7.1.144, 2.7.1.56), encoded by (152332_._3_._peg_._1936 or 152332_._3_._peg_._66) or 152332_._3_._peg_._25.
- ITP + D-Tagatose 6-phosphate ⇌ H+ + IDP + D-Tagatose 1,6-biphosphate in the cytosol. ITP:D-Tagatose 6-phosphate 1-phosphotransferase (EC 2.7.1.11), encoded by 152332_._3_._peg_._1936 or 152332_._3_._peg_._66.
- H2O + Stachyose → Galactose + Melitose in the cytosol. a-galactosidase (stachyose) (EC 3.2.1.22), encoded by 152332_._3_._peg_._224.
- H2O + Melibiose ⇌ D-Glucose + Galactose in the cytosol. melibiose galactohydrolase (EC 3.2.1.22), encoded by 152332_._3_._peg_._224.
- ATP + Galactose ⇌ ADP + H+ + D-Galactose 1-phosphate in the cytosol. ATP:D-galactose 1-phosphotransferase (EC 2.7.1.6), encoded by 152332_._3_._peg_._25.
- H2O + Melitose → Sucrose + Galactose in the cytosol. Raffinose galactohydrolase (EC 3.2.1.22), encoded by 152332_._3_._peg_._224.
- H2O + Sucrose → D-Glucose + D-Fructose in the cytosol. sucrose glucohydrolase (EC 3.2.1.10, 3.2.1.20, 3.2.1.48), encoded by 152332_._3_._peg_._1269 or 152332_._3_._peg_._1270.
- H2O + Manninotriose → Galactose + Melibiose in the cytosol. rxn03838 (EC 3.2.1.22), encoded by 152332_._3_._peg_._224.

Genes: 152332_._3_._peg_._1936, 152332_._3_._peg_._66, 152332_._3_._peg_._25, 152332_._3_._peg_._26, 152332_._3_._peg_._1269, 152332_._3_._peg_._1270, 152332_._3_._peg_._2235, 152332_._3_._peg_._224, 152332_._3_._peg_._1123, 152332_._3_._peg_._27

Subsystem: Galactose metabolism